Tetrahydrofolate interconversion in Arthrobacter cupressi

Class: One-carbon metabolism. Proteins placed by automatic annotation (unreviewed entries).

Member: glycine hydroxymethyltransferase (EC 2.1.2.1). Genes: glyA (SAMN05216555_10149, A0A1G8HVT5), glyA (SAMN05216555_101140, A0A1G8I6L1), glyA (SAMN05216555_101271, A0A1G8IK19)
  (6R)-5,10-methylene-5,6,7,8-tetrahydrofolate + glycine + H2O = (6S)-5,6,7,8-tetrahydrofolate + L-serine [RHEA:15481]
Member: formate--tetrahydrofolate ligase (EC 6.3.4.3). Genes: fhs (SAMN05216555_105231, A0A1G8PMV2)
  (6S)-5,6,7,8-tetrahydrofolate + formate + ATP = (6R)-10-formyltetrahydrofolate + ADP + phosphate [RHEA:20221]
Member: methenyltetrahydrofolate cyclohydrolase (EC 3.5.4.9); methylenetetrahydrofolate dehydrogenase (NADP(+)) (EC 1.5.1.5). Genes: folD (SAMN05216555_101272, A0A1G8IK41)
  (6R)-5,10-methenyltetrahydrofolate + H2O = (6R)-10-formyltetrahydrofolate + H(+) [RHEA:23700]
  (6R)-5,10-methylene-5,6,7,8-tetrahydrofolate + NADP(+) = (6R)-5,10-methenyltetrahydrofolate + NADPH [RHEA:22812]
